# Q7F106
Organism: Oryza sativa Japonica Group

Ligands in cell-cell communication lists:
- Os02g0740700: listed by PlantPhoneDB; from orthologs
- Q67VB1: listed by PlantPhoneDB; from orthologs